Organism: Paramesorhizobium leguminum. Proteins placed by automatic annotation (unreviewed entries).

Sub-pathway: xanthine from guanine
Step 1 of 1: guanine deaminase (EC 3.5.4.3). Genes: C7477_10429 (A0A318T4W0)
  guanine + H2O + H(+) = xanthine + NH4(+) [RHEA:14665]

Pathway: guanine degradation (purine metabolism) in Paramesorhizobium leguminum.
